# RNA processing > RNA modification > tRNA maturation > tRNA methylation > tRNA adenine-methyltransferase (TRM13)

Organism: Cucumis sativus
Source: MapMan bin assignment (MapMan store resource 536)

Genes assigned to this bin (1):
- csav3_7g030430

Identifier: 16.2.4.12.12
Parent bin: RNA processing > RNA modification > tRNA maturation > tRNA methylation
